EMBL GEMs Siphonobacter aquaeclarae DSM 21668: genome-scale metabolic model of Siphonobacter aquaeclarae DSM 21668
Built automatically with CarveMe from the RefSeq genome (Machado et al. 2018, PMID 30192979).

The model has 1579 reactions, 1147 metabolites and 731 genes. Metabolites by compartment: cytosol 833, periplasm 168, extracellular space 146.
The model file names no subsystems; reactions are grouped by the subsystem or pathway that their identifiers have in BiGG, VMH, KEGG or MetaCyc, so a group may be only a fragment of its pathway.

Subsystems (reactions, genes):
- Exchange and demand reactions: 145, 0
- Cell Envelope Biosynthesis: 113, 45
- Cofactor and Prosthetic Group Biosynthesis: 113, 102
- Nucleotide Salvage Pathway: 101, 54
- Glycerophospholipid metabolism: 93, 17
- Transport, Inner Membrane: 85, 37
- Alternate Carbon Metabolism: 85, 81
- Lipopolysaccharide Biosynthesis / Recycling: 74, 31
- Transport, Outer Membrane Porin: 66, 5
- Transport: 48, 30
- Membrane Lipid Metabolism: 44, 25
- Murein Recycling: 30, 14
- Transport, extracellular: 30, 20
- Arginine and proline metabolism: 23, 19
- Purine and Pyrimidine Biosynthesis: 23, 22
- Inorganic Ion Transport and Metabolism: 23, 10
- Glycolysis / Gluconeogenesis: 21, 25
- Methionine Metabolism: 20, 16
- Tyrosine, Tryptophan, and Phenylalanine Metabolism: 19, 24
- Transport, Outer Membrane: 18, 9
- Reactions with no subsystem: 18, 14
- Valine, leucine, and isoleucine metabolism: 17, 13
- Lysine metabolism: 16, 8
- Folate Metabolism: 14, 10
- Oxidative Phosphorylation: 14, 20
- Cysteine Metabolism: 12, 15
- Threonine and Lysine Metabolism: 12, 15
- Pentose phosphate pathway: 12, 16
- Murein Biosynthesis: 12, 7
- Citric Acid Cycle: 11, 13
- Histidine metabolism: 11, 9
- Amino acids and related molecules: 10, 6
- Membrane Metabolism: 10, 1
- Nitrogen metabolism: 9, 7
- Pyruvate metabolism: 8, 9
- Glycine and Serine Metabolism: 8, 9
- 4 hydroxyphenylacetate catabolism: 7, 3
- Aromatic Compounds Degradation, B Ketoadipate pathway: 7, 3
- Lipids: 7, 7
- Amino Acid Metabolism: 6, 5
- Sulfur metabolism: 6, 4
- Glutamate metabolism: 6, 7
- Tyrosine metabolism: 5, 3
- Alanine and Aspartate Metabolism: 5, 12
- Methylglyoxal Metabolism: 5, 8
- Valine, leucine and isoleucine degradation: 5, 2
- Glucan Metabolism: 5, 2
- NAD Metabolism: 5, 2
- Nucleotides and nucleic acids: 4, 5
- Lysine biosynthesis: 4, 3
- Nucleotide Metabolism: 4, 4
- Pyrimidine metabolism: 4, 3
- Fatty acid synthesis: 4, 2
- Central Metabolism: 4, 8
- Galactose metabolism: 4, 3
- Xylan Metabolism: 4, 2
- Anaplerotic Reactions: 4, 5
- Fatty Acid Degradation: 3, 4
- Riboflavin metabolism: 3, 2
- Vitamins and Cofactor Biosynthesis: 3, 3
- TCA cycle: 3, 3
- Aromatic Compound degradation: 3, 1
- Other Amino Acid Metabolism: 3, 3
- Folate biosynthesis: 3, 3
- Fatty acid activation: 3, 2
- Fatty Acid Metabolism: 3, 1
- Glyoxylate and dicarboxylate metabolism: 3, 2
- Glycine, serine, alanine, and threonine metabolism: 3, 2
- Glyoxylate Metabolism: 3, 2
- Carbohydrates and related molecules: 3, 3
- PHAs Metabolism: 2, 1
- Propanoate metabolism: 2, 3
- Nucleotides: 2, 3
- Glycerolipid metabolism: 2, 3
- Redox Metabolism: 2, 2
- Cellulose Metabolism: 2, 1
- Membrane bioenergetics: 2, 1
- Terpenoid backbone biosynthesis: 2, 1
- Polyprenyl Metabolism: 2, 1
- Energy Metabolism: 2, 1
- Glutathione metabolism: 2, 2
- Respiratory chain: 2, 2
- Starch and sucrose metabolism: 2, 2
- Biomass and maintenance functions: 2, 3
- Gluconeogenesis: 2, 1
- Respiration: 2, 2
- Fructose and mannose metabolism: 2, 2
- Ubiquinone and other terpenoid-quinone biosynthesis: 1, 1
- Benzoate degradation: 1, 1
- Urea cycle and metabolism of amino groups: 1, 1
- Coenzymes and prosthetic groups: 1, 1
- IMP Biosynthesis: 1, 2
- Stickland Reaction: 1, 0
- Starch metabolism: 1, 1
- Phenylalanine, tyrosine and tryptophan biosynthesis: 1, 2
- Glycine, serine and threonine metabolism: 1, 0
- Transport, ABC system: 1, 0
- Alternate Carbon and Nitrogen source, Amines and Polyamines Metabolism: 1, 1
- Purine metabolism: 1, 1
- UTP/CTP de novo Synthesis: 1, 1
- Tetrahydrobiopterin: 1, 1
- Methane metabolism: 1, 2
- Glycolysis: 1, 2
- Glycogen Metabolism: 1, 1
- Butanoate metabolism: 1, 2
- Fatty acid elongation: 1, 2
- Laminarine Metabolism: 1, 1
- Other: 1, 0
- Nitrite metabolism: 1, 1
- Arabinogalactan biosynthesis: 1, 1
- Aromatic Acid Breakdown: 1, 1
- Homogentisate Pathway: 1, 1
- Vitamin B6 metabolism: 1, 2
- Pyridoxine Metabolism: 1, 1
- Alternate Carbon source: 1, 0
- Secondary transporters: 1, 0
- Glycogen and sucrose metabolism: 1, 1
- Cofactor and Prosthetic Group Metabolism: 1, 6
- Tryptophan metabolism: 1, 2
- UREA CYCLE: 1, 7

Biomass reaction Biomass reaction: 0.000215957 10-Formyltetrahydrofolate + 0.497466 L-Alanine + 0.000215957 S-Adenosyl-L-methionine + 0.286451 L-Arginine + 0.233442 L-Asparagine + 0.233442 L-Aspartate + 52.4155 ATP + 0.00504062 Calcium + 0.00504062 Chloride + 0.000557809 Coenzyme A + 9.68419e-05 Co2+ + 0.129292 CTP + 0.000686609 Cu2+ + 0.0886878 L-Cysteine + 0.0253397 DATP + 0.0261638 DCTP + 0.0261638 DGTP + 0.0253397 DTTP + 0.000215957 Flavin adenine dinucleotide oxidized + 0.00650293 Fe2+ + 0.00756142 Fe3+ + 0.254849 L-Glutamine + 0.254849 L-Glutamate + 0.59329 Glycine + 0.208303 GTP + 47.0666 H2O + 0.0917461 L-Histidine + 0.281354 L-Isoleucine + 0.189029 Potassium + 0.436303 L-Leucine + 0.332324 L-Lysine + 0.148832 L-Methionine + 0.00840103 Magnesium + 0.000215957 5,10-Methylenetetrahydrofolate + 0.000669178 Mn2+ + 9.68419e-05 Menaquinol 8 + 0.00177318 Nicotinamide adenine dinucleotide + 0.000432883 Nicotinamide adenine dinucleotide phosphate + 0.179414 L-Phenylalanine + 0.214074 L-Proline + 0.000215957 Pyridoxal 5'-phosphate + 0.000215957 Riboflavin + 0.208977 L-Serine + 0.004201 Sulfate + 0.000215957 5,6,7,8-Tetrahydrofolate + 0.000215957 Thiamine diphosphate + 0.245675 L-Threonine + 0.0550478 L-Tryptophan + 0.133541 L-Tyrosine + 0.0968419 Undecaprenyl-diphospho-N-acetylmuramoyl-(N-acetylglucosamine)-L-ala-D-glu-meso-2,6-diaminopimeloyl-D-ala-D-ala + 0.139553 UTP + 0.409798 L-Valine + 0.000330231 Zinc => 52.2462 ADP + 52.2462 H+ + 52.242 Phosphate + 0.749462 Diphosphate